# C.cajan_22161 targets (part 1 of 2)

Organism: Cajanus cajan
Source: PlantRegMap
Method: promoter motif matches that lie in conserved elements or pass the FunTFBS conservation filter

Targets with a functional binding site (FunTFBS) (573):
C.cajan_00047 C.cajan_00051 C.cajan_00298 C.cajan_00305 C.cajan_00311 C.cajan_00427 C.cajan_00506 C.cajan_00654 C.cajan_00733 C.cajan_00871 C.cajan_01065 C.cajan_01154 C.cajan_01365 C.cajan_01446 C.cajan_01456 C.cajan_01485 C.cajan_01536 C.cajan_01676 C.cajan_01705 C.cajan_01706 C.cajan_01829 C.cajan_01956 C.cajan_01991 C.cajan_02614 C.cajan_02616
C.cajan_02641 C.cajan_02672 C.cajan_02792 C.cajan_02908 C.cajan_02919 C.cajan_03070 C.cajan_03355 C.cajan_03533 C.cajan_03641 C.cajan_03668 C.cajan_03710 C.cajan_03857 C.cajan_03957 C.cajan_04026 C.cajan_04047 C.cajan_04085 C.cajan_04141 C.cajan_04472 C.cajan_04477 C.cajan_04509 C.cajan_04522 C.cajan_04524 C.cajan_04568 C.cajan_04764 C.cajan_04881
C.cajan_04913 C.cajan_05330 C.cajan_05519 C.cajan_05541 C.cajan_05553 C.cajan_05621 C.cajan_05642 C.cajan_05681 C.cajan_05692 C.cajan_05775 C.cajan_05872 C.cajan_06012 C.cajan_06131 C.cajan_06192 C.cajan_06244 C.cajan_06276 C.cajan_06305 C.cajan_06364 C.cajan_06365 C.cajan_06401 C.cajan_06498 C.cajan_06568 C.cajan_06584 C.cajan_06627 C.cajan_06779
C.cajan_06787 C.cajan_06812 C.cajan_06816 C.cajan_06827 C.cajan_06909 C.cajan_06953 C.cajan_06964 C.cajan_06965 C.cajan_06996 C.cajan_06998 C.cajan_07043 C.cajan_07099 C.cajan_07115 C.cajan_07160 C.cajan_07192 C.cajan_07216 C.cajan_07221 C.cajan_07225 C.cajan_07242 C.cajan_07307 C.cajan_07360 C.cajan_07378 C.cajan_07458 C.cajan_07534 C.cajan_07572
C.cajan_07617 C.cajan_07644 C.cajan_07795 C.cajan_07835 C.cajan_07899 C.cajan_07915 C.cajan_07949 C.cajan_08048 C.cajan_08162 C.cajan_08297 C.cajan_08331 C.cajan_08369 C.cajan_08447 C.cajan_08486 C.cajan_08576 C.cajan_08831 C.cajan_08951 C.cajan_08971 C.cajan_09038 C.cajan_09114 C.cajan_09241 C.cajan_09345 C.cajan_09465 C.cajan_09473 C.cajan_09620
C.cajan_09621 C.cajan_09622 C.cajan_09709 C.cajan_09812 C.cajan_09897 C.cajan_09899 C.cajan_09906 C.cajan_09974 C.cajan_10008 C.cajan_10072 C.cajan_10225 C.cajan_10296 C.cajan_10368 C.cajan_10511 C.cajan_10703 C.cajan_10754 C.cajan_10805 C.cajan_10813 C.cajan_10865 C.cajan_10885 C.cajan_10888 C.cajan_11093 C.cajan_11157 C.cajan_11158 C.cajan_11179
C.cajan_11420 C.cajan_11444 C.cajan_11521 C.cajan_11574 C.cajan_11638 C.cajan_11661 C.cajan_11762 C.cajan_11785 C.cajan_11835 C.cajan_11852 C.cajan_11889 C.cajan_11911 C.cajan_11947 C.cajan_11989 C.cajan_12082 C.cajan_12129 C.cajan_12178 C.cajan_12353 C.cajan_12369 C.cajan_12390 C.cajan_12495 C.cajan_12525 C.cajan_12636 C.cajan_12693 C.cajan_12734
C.cajan_12790 C.cajan_12804 C.cajan_12805 C.cajan_12888 C.cajan_12897 C.cajan_13160 C.cajan_13272 C.cajan_13411 C.cajan_13423 C.cajan_13465 C.cajan_13523 C.cajan_13558 C.cajan_13600 C.cajan_13649 C.cajan_13902 C.cajan_13913 C.cajan_13937 C.cajan_13973 C.cajan_14006 C.cajan_14055 C.cajan_14066 C.cajan_14371 C.cajan_14487 C.cajan_14588 C.cajan_14712
C.cajan_15038 C.cajan_15079 C.cajan_15226 C.cajan_15423 C.cajan_15520 C.cajan_15541 C.cajan_15580 C.cajan_15985 C.cajan_16059 C.cajan_16090 C.cajan_16092 C.cajan_16238 C.cajan_16279 C.cajan_16323 C.cajan_16382 C.cajan_16389 C.cajan_16414 C.cajan_16465 C.cajan_16500 C.cajan_16546 C.cajan_16619 C.cajan_16658 C.cajan_16729 C.cajan_16749 C.cajan_16769
C.cajan_16788 C.cajan_16801 C.cajan_16880 C.cajan_16966 C.cajan_16973 C.cajan_17093 C.cajan_17189 C.cajan_17231 C.cajan_17247 C.cajan_17385 C.cajan_17426 C.cajan_17529 C.cajan_17624 C.cajan_17652 C.cajan_17705 C.cajan_17751 C.cajan_17778 C.cajan_17838 C.cajan_17842 C.cajan_17846 C.cajan_17854 C.cajan_17857 C.cajan_17862 C.cajan_17903 C.cajan_17935
C.cajan_17964 C.cajan_18042 C.cajan_18084 C.cajan_18088 C.cajan_18123 C.cajan_18185 C.cajan_18186 C.cajan_18190 C.cajan_18215 C.cajan_18216 C.cajan_18247 C.cajan_18319 C.cajan_18527 C.cajan_18592 C.cajan_18614 C.cajan_18880 C.cajan_18954 C.cajan_19002 C.cajan_19041 C.cajan_19065 C.cajan_19153 C.cajan_19218 C.cajan_19279 C.cajan_19499 C.cajan_19502
C.cajan_19509 C.cajan_19585 C.cajan_19687 C.cajan_19726 C.cajan_19865 C.cajan_19921 C.cajan_19958 C.cajan_19981 C.cajan_19993 C.cajan_20001 C.cajan_20116 C.cajan_20158 C.cajan_20190 C.cajan_20258 C.cajan_20288 C.cajan_20302 C.cajan_20335 C.cajan_20340 C.cajan_20355 C.cajan_20380 C.cajan_20381 C.cajan_20463 C.cajan_20545 C.cajan_20590 C.cajan_20607
C.cajan_20725 C.cajan_20765 C.cajan_20790 C.cajan_20866 C.cajan_20867 C.cajan_20897 C.cajan_20939 C.cajan_21005 C.cajan_21017 C.cajan_21045 C.cajan_21357 C.cajan_21368 C.cajan_21393 C.cajan_21434 C.cajan_21436 C.cajan_21469 C.cajan_21519 C.cajan_21698 C.cajan_21710 C.cajan_21764 C.cajan_21788 C.cajan_21926 C.cajan_22112 C.cajan_22154 C.cajan_22311
C.cajan_22327 C.cajan_22406 C.cajan_22522 C.cajan_22572 C.cajan_22769 C.cajan_22780 C.cajan_22789 C.cajan_22899 C.cajan_22984 C.cajan_23261 C.cajan_23316 C.cajan_23422 C.cajan_23506 C.cajan_23521 C.cajan_23533 C.cajan_23560 C.cajan_23651 C.cajan_23719 C.cajan_23790 C.cajan_23911 C.cajan_23975 C.cajan_24016 C.cajan_24037 C.cajan_24108 C.cajan_24168
C.cajan_24194 C.cajan_24309 C.cajan_24320 C.cajan_24333 C.cajan_24542 C.cajan_24611 C.cajan_24653 C.cajan_24742 C.cajan_24756 C.cajan_24829 C.cajan_24902 C.cajan_25150 C.cajan_25281 C.cajan_25408 C.cajan_25445 C.cajan_25483 C.cajan_25499 C.cajan_25594 C.cajan_25611 C.cajan_25843 C.cajan_25844 C.cajan_25848 C.cajan_25861 C.cajan_26000 C.cajan_26114
C.cajan_26338 C.cajan_26439 C.cajan_26479 C.cajan_26482 C.cajan_26574 C.cajan_26688 C.cajan_26775 C.cajan_26785 C.cajan_26828 C.cajan_26893 C.cajan_27016 C.cajan_27027 C.cajan_27156 C.cajan_27193 C.cajan_27281 C.cajan_27312 C.cajan_27581 C.cajan_27606 C.cajan_27692 C.cajan_27773 C.cajan_27785 C.cajan_27906 C.cajan_27976 C.cajan_28061 C.cajan_28221
C.cajan_28334 C.cajan_28337 C.cajan_28511 C.cajan_28534 C.cajan_28600 C.cajan_28605 C.cajan_28759 C.cajan_28823 C.cajan_28829 C.cajan_28832 C.cajan_28933 C.cajan_29153 C.cajan_29164 C.cajan_29273 C.cajan_29308 C.cajan_29346 C.cajan_29395 C.cajan_29430 C.cajan_29446 C.cajan_29488 C.cajan_29581 C.cajan_29673 C.cajan_29713 C.cajan_29793 C.cajan_29855
C.cajan_30064 C.cajan_30080 C.cajan_30147 C.cajan_30217 C.cajan_30296 C.cajan_30386 C.cajan_30396 C.cajan_30511 C.cajan_30643 C.cajan_30709 C.cajan_30742 C.cajan_30806 C.cajan_30922 C.cajan_31001 C.cajan_31010 C.cajan_31023 C.cajan_31076 C.cajan_31232 C.cajan_31282 C.cajan_31348 C.cajan_31367 C.cajan_31383 C.cajan_31440 C.cajan_31623 C.cajan_31778
C.cajan_31811 C.cajan_31921 C.cajan_31969 C.cajan_32101 C.cajan_32112 C.cajan_32118 C.cajan_32171 C.cajan_32188 C.cajan_32246 C.cajan_32280 C.cajan_32356 C.cajan_32384 C.cajan_32590 C.cajan_32824 C.cajan_32858 C.cajan_32943 C.cajan_32961 C.cajan_32969 C.cajan_33012 C.cajan_33141 C.cajan_33201 C.cajan_33202 C.cajan_33237 C.cajan_33320 C.cajan_33324
C.cajan_34018 C.cajan_34069 C.cajan_34370 C.cajan_34382 C.cajan_34565 C.cajan_34658 C.cajan_34724 C.cajan_34725 C.cajan_34838 C.cajan_34951 C.cajan_34992 C.cajan_35023 C.cajan_35124 C.cajan_35128 C.cajan_35156 C.cajan_35302 C.cajan_35351 C.cajan_35411 C.cajan_35523 C.cajan_35742 C.cajan_35806 C.cajan_35974 C.cajan_36125 C.cajan_36280 C.cajan_36321
C.cajan_36377 C.cajan_36607 C.cajan_37320 C.cajan_37346 C.cajan_37407 C.cajan_37447 C.cajan_37478 C.cajan_37560 C.cajan_37663 C.cajan_37913 C.cajan_37934 C.cajan_38108 C.cajan_38201 C.cajan_38304 C.cajan_38336 C.cajan_38423 C.cajan_38537 C.cajan_38551 C.cajan_39017 C.cajan_39129 C.cajan_39356 C.cajan_39374 C.cajan_39495 C.cajan_39696 C.cajan_39719
C.cajan_39724 C.cajan_39732 C.cajan_39851 C.cajan_39866 C.cajan_39933 C.cajan_39982 C.cajan_39984 C.cajan_40141 C.cajan_40463 C.cajan_40641 C.cajan_40685 C.cajan_40785 C.cajan_40843 C.cajan_40909 C.cajan_40969 C.cajan_41093 C.cajan_41268 C.cajan_41421 C.cajan_41571 C.cajan_41701 C.cajan_41952 C.cajan_41978 C.cajan_42090 C.cajan_42135 C.cajan_42216
C.cajan_42543 C.cajan_42678 C.cajan_42748 C.cajan_42751 C.cajan_43265 C.cajan_43369 C.cajan_43480 C.cajan_43966 C.cajan_44042 C.cajan_44560 C.cajan_44743 C.cajan_44777 C.cajan_44856 C.cajan_45575 C.cajan_45968 C.cajan_46460 C.cajan_47265 C.cajan_47570 C.cajan_47590 C.cajan_47951 C.cajan_48189 C.cajan_48201 C.cajan_48582

Targets with a motif in a conserved element (2031):
C.cajan_00048, C.cajan_00052, C.cajan_00058, C.cajan_00063, C.cajan_00075, C.cajan_00100, C.cajan_00152, C.cajan_00174, C.cajan_00224, C.cajan_00228, C.cajan_00231, C.cajan_00248, C.cajan_00257, C.cajan_00278, C.cajan_00299, C.cajan_00314, C.cajan_00316, C.cajan_00324, C.cajan_00326, C.cajan_00367, C.cajan_00370, C.cajan_00430, C.cajan_00444, C.cajan_00455, C.cajan_00461,
C.cajan_00496, C.cajan_00518, C.cajan_00556, C.cajan_00558, C.cajan_00569, C.cajan_00570, C.cajan_00595, C.cajan_00611, C.cajan_00646, C.cajan_00649, C.cajan_00686, C.cajan_00689, C.cajan_00694, C.cajan_00695, C.cajan_00726, C.cajan_00742, C.cajan_00782, C.cajan_00799, C.cajan_00833, C.cajan_00892, C.cajan_00895, C.cajan_00906, C.cajan_00928, C.cajan_00950, C.cajan_00958,
C.cajan_00960, C.cajan_00966, C.cajan_00976, C.cajan_01004, C.cajan_01022, C.cajan_01027, C.cajan_01041, C.cajan_01060, C.cajan_01161, C.cajan_01171, C.cajan_01177, C.cajan_01255, C.cajan_01304, C.cajan_01312, C.cajan_01319, C.cajan_01327, C.cajan_01352, C.cajan_01394, C.cajan_01434, C.cajan_01448, C.cajan_01451, C.cajan_01463, C.cajan_01517, C.cajan_01565, C.cajan_01584,
C.cajan_01591, C.cajan_01597, C.cajan_01605, C.cajan_01651, C.cajan_01701, C.cajan_01702, C.cajan_01703, C.cajan_01715, C.cajan_01719, C.cajan_01735, C.cajan_01738, C.cajan_01760, C.cajan_01765, C.cajan_01770, C.cajan_01787, C.cajan_01798, C.cajan_01810, C.cajan_01836, C.cajan_01841, C.cajan_01874, C.cajan_01917, C.cajan_01943, C.cajan_01966, C.cajan_02066, C.cajan_02069,
C.cajan_02094, C.cajan_02100, C.cajan_02101, C.cajan_02190, C.cajan_02237, C.cajan_02253, C.cajan_02256, C.cajan_02305, C.cajan_02329, C.cajan_02338, C.cajan_02340, C.cajan_02341, C.cajan_02431, C.cajan_02456, C.cajan_02458, C.cajan_02480, C.cajan_02508, C.cajan_02595, C.cajan_02606, C.cajan_02618, C.cajan_02620, C.cajan_02623, C.cajan_02629, C.cajan_02635, C.cajan_02647,
C.cajan_02659, C.cajan_02661, C.cajan_02678, C.cajan_02699, C.cajan_02701, C.cajan_02745, C.cajan_02765, C.cajan_02769, C.cajan_02851, C.cajan_02868, C.cajan_02869, C.cajan_02870, C.cajan_02885, C.cajan_02903, C.cajan_02911, C.cajan_02920, C.cajan_02926, C.cajan_02931, C.cajan_02951, C.cajan_02958, C.cajan_02965, C.cajan_02969, C.cajan_02970, C.cajan_02974, C.cajan_02983,
C.cajan_03078, C.cajan_03102, C.cajan_03106, C.cajan_03113, C.cajan_03128, C.cajan_03158, C.cajan_03178, C.cajan_03179, C.cajan_03207, C.cajan_03250, C.cajan_03367, C.cajan_03370, C.cajan_03393, C.cajan_03401, C.cajan_03447, C.cajan_03476, C.cajan_03504, C.cajan_03510, C.cajan_03521, C.cajan_03522, C.cajan_03571, C.cajan_03586, C.cajan_03597, C.cajan_03622, C.cajan_03655,
C.cajan_03667, C.cajan_03705, C.cajan_03747, C.cajan_03748, C.cajan_03752, C.cajan_03762, C.cajan_03769, C.cajan_03774, C.cajan_03778, C.cajan_03790, C.cajan_03806, C.cajan_03836, C.cajan_03901, C.cajan_03910, C.cajan_03931, C.cajan_03939, C.cajan_03940, C.cajan_03977, C.cajan_03979, C.cajan_03989, C.cajan_04005, C.cajan_04007, C.cajan_04010, C.cajan_04016, C.cajan_04019,
C.cajan_04048, C.cajan_04054, C.cajan_04056, C.cajan_04067, C.cajan_04092, C.cajan_04100, C.cajan_04101, C.cajan_04107, C.cajan_04108, C.cajan_04139, C.cajan_04207, C.cajan_04218, C.cajan_04220, C.cajan_04228, C.cajan_04245, C.cajan_04287, C.cajan_04289, C.cajan_04292, C.cajan_04297, C.cajan_04300, C.cajan_04315, C.cajan_04322, C.cajan_04324, C.cajan_04334, C.cajan_04344,
C.cajan_04349, C.cajan_04386, C.cajan_04395, C.cajan_04424, C.cajan_04428, C.cajan_04432, C.cajan_04464, C.cajan_04486, C.cajan_04491, C.cajan_04551, C.cajan_04622, C.cajan_04637, C.cajan_04640, C.cajan_04649, C.cajan_04682, C.cajan_04706, C.cajan_04721, C.cajan_04730, C.cajan_04737, C.cajan_04755, C.cajan_04767, C.cajan_04769, C.cajan_04811, C.cajan_04832, C.cajan_04837,
C.cajan_04918, C.cajan_05060, C.cajan_05069, C.cajan_05071, C.cajan_05102, C.cajan_05107, C.cajan_05116, C.cajan_05134, C.cajan_05197, C.cajan_05225, C.cajan_05243, C.cajan_05256, C.cajan_05258, C.cajan_05265, C.cajan_05270, C.cajan_05273, C.cajan_05313, C.cajan_05314, C.cajan_05315, C.cajan_05326, C.cajan_05376, C.cajan_05377, C.cajan_05380, C.cajan_05407, C.cajan_05447,
C.cajan_05455, C.cajan_05465, C.cajan_05485, C.cajan_05512, C.cajan_05531, C.cajan_05548, C.cajan_05555, C.cajan_05566, C.cajan_05617, C.cajan_05624, C.cajan_05643, C.cajan_05650, C.cajan_05668, C.cajan_05680, C.cajan_05722, C.cajan_05723, C.cajan_05762, C.cajan_05766, C.cajan_05768, C.cajan_05816, C.cajan_05835, C.cajan_05892, C.cajan_05899, C.cajan_05905, C.cajan_05907,
C.cajan_05910, C.cajan_05945, C.cajan_05963, C.cajan_05964, C.cajan_05967, C.cajan_05970, C.cajan_05985, C.cajan_05994, C.cajan_06015, C.cajan_06025, C.cajan_06060, C.cajan_06122, C.cajan_06130, C.cajan_06134, C.cajan_06156, C.cajan_06164, C.cajan_06172, C.cajan_06187, C.cajan_06198, C.cajan_06232, C.cajan_06237, C.cajan_06252, C.cajan_06253, C.cajan_06260, C.cajan_06341,
C.cajan_06386, C.cajan_06418, C.cajan_06437, C.cajan_06464, C.cajan_06491, C.cajan_06509, C.cajan_06512, C.cajan_06513, C.cajan_06543, C.cajan_06612, C.cajan_06637, C.cajan_06642, C.cajan_06643, C.cajan_06665, C.cajan_06666, C.cajan_06671, C.cajan_06694, C.cajan_06705, C.cajan_06713, C.cajan_06723, C.cajan_06729, C.cajan_06746, C.cajan_06758, C.cajan_06768, C.cajan_06780,
C.cajan_06803, C.cajan_06823, C.cajan_06853, C.cajan_06885, C.cajan_06923, C.cajan_06939, C.cajan_06966, C.cajan_06981, C.cajan_07014, C.cajan_07057, C.cajan_07072, C.cajan_07078, C.cajan_07189, C.cajan_07193, C.cajan_07197, C.cajan_07210, C.cajan_07218, C.cajan_07238, C.cajan_07239, C.cajan_07256, C.cajan_07259, C.cajan_07287, C.cajan_07301, C.cajan_07315, C.cajan_07383,
C.cajan_07385, C.cajan_07387, C.cajan_07389, C.cajan_07419, C.cajan_07474, C.cajan_07480, C.cajan_07511, C.cajan_07512, C.cajan_07540, C.cajan_07558, C.cajan_07569, C.cajan_07573, C.cajan_07586, C.cajan_07588, C.cajan_07605, C.cajan_07608, C.cajan_07618, C.cajan_07620, C.cajan_07623, C.cajan_07627, C.cajan_07646, C.cajan_07666, C.cajan_07667, C.cajan_07668, C.cajan_07685,
C.cajan_07687, C.cajan_07758, C.cajan_07781, C.cajan_07792, C.cajan_07809, C.cajan_07811, C.cajan_07819, C.cajan_07820, C.cajan_07824, C.cajan_07826, C.cajan_07840, C.cajan_07841, C.cajan_07854, C.cajan_07858, C.cajan_07862, C.cajan_07879, C.cajan_07896, C.cajan_07922, C.cajan_07931, C.cajan_07943, C.cajan_07945, C.cajan_07988, C.cajan_07989, C.cajan_07999, C.cajan_08038,
C.cajan_08044, C.cajan_08050, C.cajan_08089, C.cajan_08111, C.cajan_08113, C.cajan_08117, C.cajan_08139, C.cajan_08143, C.cajan_08153, C.cajan_08154, C.cajan_08166, C.cajan_08167, C.cajan_08171, C.cajan_08172, C.cajan_08175, C.cajan_08179, C.cajan_08181, C.cajan_08203, C.cajan_08228, C.cajan_08259, C.cajan_08299, C.cajan_08303, C.cajan_08319, C.cajan_08320, C.cajan_08336,
C.cajan_08346, C.cajan_08352, C.cajan_08353, C.cajan_08368, C.cajan_08380, C.cajan_08408, C.cajan_08452, C.cajan_08457, C.cajan_08479, C.cajan_08504, C.cajan_08508, C.cajan_08518, C.cajan_08519, C.cajan_08615, C.cajan_08674, C.cajan_08683, C.cajan_08699, C.cajan_08716, C.cajan_08718, C.cajan_08720, C.cajan_08722, C.cajan_08725, C.cajan_08770, C.cajan_08845, C.cajan_08909,
C.cajan_08931, C.cajan_08943, C.cajan_08945, C.cajan_08956, C.cajan_08974, C.cajan_08998, C.cajan_09035, C.cajan_09048, C.cajan_09068, C.cajan_09084, C.cajan_09088, C.cajan_09092, C.cajan_09093, C.cajan_09104, C.cajan_09116, C.cajan_09138, C.cajan_09145, C.cajan_09148, C.cajan_09173, C.cajan_09175, C.cajan_09178, C.cajan_09182, C.cajan_09216, C.cajan_09246, C.cajan_09264,
C.cajan_09270, C.cajan_09279, C.cajan_09287, C.cajan_09299, C.cajan_09322, C.cajan_09355, C.cajan_09372, C.cajan_09373, C.cajan_09391, C.cajan_09414, C.cajan_09416, C.cajan_09421, C.cajan_09448, C.cajan_09450, C.cajan_09451, C.cajan_09454, C.cajan_09461, C.cajan_09462, C.cajan_09498, C.cajan_09522, C.cajan_09524, C.cajan_09564, C.cajan_09569, C.cajan_09600, C.cajan_09605,
C.cajan_09606, C.cajan_09618, C.cajan_09630, C.cajan_09638, C.cajan_09647, C.cajan_09648, C.cajan_09649, C.cajan_09702, C.cajan_09730, C.cajan_09738, C.cajan_09757, C.cajan_09765, C.cajan_09775, C.cajan_09784, C.cajan_09791, C.cajan_09800, C.cajan_09824, C.cajan_09827, C.cajan_09832, C.cajan_09842, C.cajan_09910, C.cajan_09913, C.cajan_09914, C.cajan_09918, C.cajan_09969,
C.cajan_09983, C.cajan_09992, C.cajan_10049, C.cajan_10077, C.cajan_10080, C.cajan_10127, C.cajan_10137, C.cajan_10142, C.cajan_10153, C.cajan_10182, C.cajan_10236, C.cajan_10242, C.cajan_10251, C.cajan_10265, C.cajan_10312, C.cajan_10347, C.cajan_10350, C.cajan_10367, C.cajan_10370, C.cajan_10459, C.cajan_10472, C.cajan_10480, C.cajan_10487, C.cajan_10523, C.cajan_10524,
C.cajan_10594, C.cajan_10605, C.cajan_10635, C.cajan_10651, C.cajan_10655, C.cajan_10670, C.cajan_10709, C.cajan_10713, C.cajan_10765, C.cajan_10782, C.cajan_10785, C.cajan_10793, C.cajan_10800, C.cajan_10818, C.cajan_10833, C.cajan_10846, C.cajan_10849, C.cajan_10861, C.cajan_10869, C.cajan_10877, C.cajan_10879, C.cajan_10902, C.cajan_10922, C.cajan_10926, C.cajan_10930,
C.cajan_10931, C.cajan_10948, C.cajan_10950, C.cajan_10959, C.cajan_10975, C.cajan_10976, C.cajan_10977, C.cajan_10996, C.cajan_11021, C.cajan_11038, C.cajan_11039, C.cajan_11042, C.cajan_11094, C.cajan_11101, C.cajan_11102, C.cajan_11113, C.cajan_11133, C.cajan_11183, C.cajan_11188, C.cajan_11198, C.cajan_11270, C.cajan_11272, C.cajan_11409, C.cajan_11416, C.cajan_11441,
C.cajan_11459, C.cajan_11460, C.cajan_11473, C.cajan_11478, C.cajan_11502, C.cajan_11510, C.cajan_11542, C.cajan_11547, C.cajan_11560, C.cajan_11588, C.cajan_11630, C.cajan_11658, C.cajan_11723, C.cajan_11730, C.cajan_11782, C.cajan_11805, C.cajan_11836, C.cajan_11848, C.cajan_11850, C.cajan_11858, C.cajan_11860, C.cajan_11869, C.cajan_11896, C.cajan_11901, C.cajan_11910,
C.cajan_11953, C.cajan_11955, C.cajan_11961, C.cajan_11984, C.cajan_12043, C.cajan_12054, C.cajan_12062, C.cajan_12103, C.cajan_12145, C.cajan_12205, C.cajan_12235, C.cajan_12247, C.cajan_12301, C.cajan_12302, C.cajan_12306, C.cajan_12324, C.cajan_12328, C.cajan_12391, C.cajan_12394, C.cajan_12396, C.cajan_12418, C.cajan_12433, C.cajan_12440, C.cajan_12442, C.cajan_12443,
C.cajan_12444, C.cajan_12468, C.cajan_12488, C.cajan_12506, C.cajan_12509, C.cajan_12511, C.cajan_12529, C.cajan_12532, C.cajan_12546, C.cajan_12560, C.cajan_12575, C.cajan_12585, C.cajan_12592, C.cajan_12597, C.cajan_12605, C.cajan_12666, C.cajan_12681, C.cajan_12690, C.cajan_12733, C.cajan_12741, C.cajan_12744, C.cajan_12745, C.cajan_12752, C.cajan_12754, C.cajan_12760,
C.cajan_12773, C.cajan_12781, C.cajan_12799, C.cajan_12801, C.cajan_12808, C.cajan_12811, C.cajan_12825, C.cajan_12881, C.cajan_12886, C.cajan_12889, C.cajan_12898, C.cajan_12911, C.cajan_12914, C.cajan_12924, C.cajan_12925, C.cajan_12945, C.cajan_12980, C.cajan_12981, C.cajan_12986, C.cajan_13000, C.cajan_13024, C.cajan_13072, C.cajan_13096, C.cajan_13107, C.cajan_13114,
C.cajan_13116, C.cajan_13129, C.cajan_13133, C.cajan_13185, C.cajan_13220, C.cajan_13232, C.cajan_13234, C.cajan_13260, C.cajan_13265, C.cajan_13276, C.cajan_13303, C.cajan_13356, C.cajan_13401, C.cajan_13426, C.cajan_13433, C.cajan_13441, C.cajan_13445, C.cajan_13521, C.cajan_13526, C.cajan_13528, C.cajan_13602, C.cajan_13604, C.cajan_13615, C.cajan_13647, C.cajan_13674
